Glycine cleavage in Legionella pneumophila sub pneumophila Philadelphia 1

Genome GCF_000008485.1 (Gammaproteobacteria); 5 of 5 orthologous groups present.

- GcvP1, Glycine cleavage system protein P (pyridoxal-binding), N-terminal domain (COG0403; EC 1.4.4.2): LPG_RS00590 (WP_010945877.1, 456 aa)
  N(6)-[(R)-lipoyl]-L-lysyl-[glycine-cleavage complex H protein] + glycine + H(+) = N(6)-[(R)-S(8)-aminomethyldihydrolipoyl]-L-lysyl-[glycine-cleavage complex H protein] + CO2
- GcvP2, Glycine cleavage system protein P (pyridoxal-binding), C-terminal domain (COG1003; EC 1.4.4.2): LPG_RS00580 (WP_010945875.1, 484 aa)
  N(6)-[(R)-lipoyl]-L-lysyl-[glycine-cleavage complex H protein] + glycine + H(+) = N(6)-[(R)-S(8)-aminomethyldihydrolipoyl]-L-lysyl-[glycine-cleavage complex H protein] + CO2
- GcvT, Glycine cleavage system protein T (aminomethyltransferase) (COG0404; EC 2.1.2.10): LPG_RS00600 (WP_010945879.1, 360 aa)
  N(6)-[(R)-S(8)-aminomethyldihydrolipoyl]-L-lysyl-[protein] + (6S)-5,6,7,8-tetrahydrofolate = N(6)-[(R)-dihydrolipoyl]-L-lysyl-[protein] + (6R)-5,10-methylene-5,6,7,8-tetrahydrofolate + NH4(+)
- GcvH, Glycine cleavage system protein H (lipoate-binding) (COG0509): LPG_RS00595 (WP_010945878.1, 125 aa)
- Lpd, Dihydrolipoyl dehydrogenase (COG1249; EC 1.8.1.4): LPG_RS01225 (WP_010946005.1, 464 aa), LPG_RS02860 (WP_015444784.1, 452 aa), LPG_RS07520 (WP_015444500.1, 474 aa), LPG_RS07820 (WP_010947291.1, 714 aa), LPG_RS10565 (WP_010947814.1, 711 aa)
  N(6)-[(R)-dihydrolipoyl]-L-lysyl-[protein] + NAD(+) = N(6)-[(R)-lipoyl]-L-lysyl-[protein] + NADH + H(+)
